Glutathione metabolism in Ureibacillus chungkukjangi

Class: Sulfur metabolism. Proteins placed by automatic annotation (unreviewed entries).

Member: glutathione gamma-glutamate hydrolase (EC 3.4.19.13); gamma-glutamyltransferase (EC 2.3.2.2). Genes: BJ095_102282 (A0A318TUL9)
  glutathione + H2O = L-cysteinylglycine + L-glutamate [RHEA:28807]
  an S-substituted glutathione + H2O = an S-substituted L-cysteinylglycine + L-glutamate [RHEA:59468]
  an N-terminal (5-L-glutamyl)-[peptide] + an alpha-amino acid = 5-L-glutamyl amino acid + an N-terminal L-alpha-aminoacyl-[peptide] [RHEA:23904]
